# Protein translocation > chloroplast > inner envelope TIC translocation system > AAA-ATPase motor complex > FtsH12-FtsHi subcomplex > component FtsHi

Organism: Helianthus annuus
Source: MapMan bin assignment (PLAZA 5.0)

Genes assigned to this bin (7):
HanXRQChr09g0263351, HanXRQChr07g0200121, HanXRQChr14g0448051, HanXRQChr16g0501241, HanXRQChr15g0493481, HanXRQChr14g0439421, HanXRQChr15g0472891

Identifier: 23.1.3.4.1.2
Parent bin: Protein translocation > chloroplast > inner envelope TIC translocation system > AAA-ATPase motor complex > FtsH12-FtsHi subcomplex
